Cyanate degradation

Organism: Pisum sativum
Source: Plant Reactome R-PSA-1119586; GO: cyanate catabolic process (GO:0009440)

Inferred computationally, by protein orthology, from the curated rice pathway; names of forms and residue numbers follow that pathway's proteins.

Parent pathway: Inorganic nutrients metabolism

Steps in order:

Step 1: Cyanate lyase
Equation: HCO3- + cyanate + H+ -> CO2 + carbamate
Takes place in: cytosol
Catalysed by: Psat6g137160, cyanate hydratase activity (EC 4.2.1.104)
Where:
  HCO3- = hydrogencarbonate
Next: step 2

Step 2: carbonic anhydrase
Equation: CO2 + H2O -> HCO3-
Takes place in: cytosol
Catalysed by: carbonate dehydratase, carbonate dehydratase activity (EC 4.2.1.1)
Where:
  carbonate dehydratase = any of Psat6g081400, Homologues of bifunctional monodehydroascorbate reductase and carbonic anhydrasenectarin-3 precursor (LOC_OS08G32750), Homologues of carbonic anhydrase (LOC_OS01G45274), Homologues of carbonic anhydrase (LOC_OS09G28910)
  Homologues of bifunctional monodehydroascorbate reductase and carbonic anhydrasenectarin-3 precursor (LOC_OS08G32750) = any of Psat0s10721g0040, Psat6g072440, Psat0ss3805g0040, Psat6g075160, Psat3g039840, Psat6g075120, Psat6g075320, Psat0s453g0040, Psat6g075480
  Homologues of carbonic anhydrase (LOC_OS01G45274) = any of Psat4g123760, Psat2g105240, Psat0s2720g0080, KIW84_011466
  Homologues of carbonic anhydrase (LOC_OS09G28910) = any of Psat2g066080, Psat1g215360

Genes (17): KIW84_011466, Psat0s10721g0040, Psat0s2720g0080, Psat0s453g0040, Psat0ss3805g0040, Psat1g215360, Psat2g066080, Psat2g105240, Psat3g039840, Psat4g123760, Psat6g072440, Psat6g075120, Psat6g075160, Psat6g075320, Psat6g075480, Psat6g081400, Psat6g137160